One subsystem of EMBL GEMs Bartonella rattaustraliani AUST NH4, a genome-scale metabolic model of Bartonella rattaustraliani AUST NH4: 42 reactions and 29 genes.
The model file names no subsystems; reactions are grouped by the subsystem or pathway that their identifiers have in BiGG, VMH, KEGG or MetaCyc, so a group may be only a fragment of its pathway.

- H+ [extracellular space] + 6-Phospho-D-gluconate [extracellular space] <-> 6-Phospho-D-gluconate [cytosol] + H+ [cytosol]. 6 Phospho D gluconate transport inout via proton symport, no gene assigned.
- Putrescine [cytosol] + Agmatine [periplasm] <-> Agmatine [cytosol] + Putrescine [periplasm]. Agmatine/putrescine antiporter (periplasm), encoded by WP_019222280.1.
- ATP [cytosol] + H2O [cytosol] + L-Alanine [extracellular space] -> ADP [cytosol] + L-Alanine [cytosol] + H+ [cytosol] + Phosphate [cytosol]. L-alanine transport via ABC system, encoded by WP_019223297.1 and WP_019223298.1 and WP_019223299.1 and WP_019223300.1 and WP_019223301.1.
- ATP [cytosol] + H2O [cytosol] + L-Aspartate [extracellular space] -> ADP [cytosol] + L-Aspartate [cytosol] + H+ [cytosol] + Phosphate [cytosol]. L-aspartate transport via ABC system (EC 3.6.3.21), encoded by WP_019222533.1 and WP_019222534.1 and WP_019222535.1 and WP_033313074.1.
- Calcium [cytosol] + H+ [extracellular space] <-> H+ [cytosol] + Calcium [extracellular space]. Calcium transport inout via proton antiporter, no gene assigned.
- Citrate [extracellular space] + H+ [extracellular space] + Zinc [extracellular space] -> Citrate [cytosol] + H+ [cytosol] + Zinc [cytosol]. Citrate transport in via Zn complex, no gene assigned.
- H+ [cytosol] + 2 Chloride [extracellular space] <-> 2 Chloride [cytosol] + H+ [extracellular space]. Chloride transport via proton antiport (2:1) (periplasm), no gene assigned.
- Co2+ [cytosol] <-> Co2+ [extracellular space]. Cobalt (Co+2) transport via diffusion (extracellular to cytoplasm), no gene assigned.
- ATP [cytosol] + H2O [cytosol] + Cu2+ [extracellular space] -> ADP [cytosol] + Cu2+ [cytosol] + H+ [cytosol] + Phosphate [cytosol]. Copper transport via ABC system (EC 3.6.3.4), no gene assigned.
- Cys-Gly [extracellular space] + H+ [extracellular space] -> Cys-Gly [cytosol] + H+ [cytosol]. Cys Gly transport in via symport, no gene assigned.
- D-Alanine [extracellular space] + H+ [extracellular space] <-> D-Alanine [cytosol] + H+ [cytosol]. D-alanine transport via proton symport, encoded by WP_019222458.1.
- Dodecanoate (n-C12:0) [periplasm] + H+ [periplasm] -> Dodecanoate (n-C12:0) [cytosol] + H+ [cytosol]. Dodecanoate transport via proton symport, no gene assigned.
- H+ [extracellular space] + D-Serine [extracellular space] <-> H+ [cytosol] + D-Serine [cytosol]. D-serine transport via proton symport, encoded by WP_019222458.1.
- ATP [cytosol] + H2O [cytosol] + 2 Citrate [extracellular space] + Fe3+ [extracellular space] -> ADP [cytosol] + 2 Citrate [cytosol] + Fe3+ [cytosol] + H+ [cytosol] + Phosphate [cytosol]. Iron  III  dicitrate transport via ABC system, no gene assigned.
- Phosphoenolpyruvate [cytosol] + D-Fructose [extracellular space] -> D-Fructose 1-phosphate [cytosol] + Pyruvate [cytosol]. D-fructose transport via PEP:Pyr PTS, encoded by WP_019223071.1.
- 2 Phosphate [cytosol] + D-Glucose 1-phosphate [extracellular space] -> D-Glucose 1-phosphate [cytosol] + 2 Phosphate [extracellular space]. Glucose 1 phosphate transport via phosphate antiport, no gene assigned.
- D-Gluconate [extracellular space] + H+ [extracellular space] <-> D-Gluconate [cytosol] + H+ [cytosol]. D-gluconate transport via proton symport, reversible, no gene assigned.
- ATP [cytosol] + H2O [cytosol] + L-Glutamate [extracellular space] -> ADP [cytosol] + L-Glutamate [cytosol] + H+ [cytosol] + Phosphate [cytosol]. L-glutamate transport via ABC system (EC 3.6.3.21), encoded by WP_019222533.1 and WP_019222534.1 and WP_019222535.1 and WP_033313074.1.
- L-Glutamate [extracellular space] + Sodium [extracellular space] -> L-Glutamate [cytosol] + Sodium [cytosol]. Na+/glutamate symport, encoded by WP_026088208.1.
- ATP [cytosol] + H2O [cytosol] + Glycerol 3-phosphate [extracellular space] -> ADP [cytosol] + Glycerol 3-phosphate [cytosol] + H+ [cytosol] + Phosphate [cytosol]. Sn-Glycerol 3-phosphate transport via ABC system (EC 3.6.3.20), encoded by WP_019222170.1 and WP_019222171.1 and WP_019222172.1 and WP_019222173.1.
- Phosphate [cytosol] + Glycerol 3-phosphate [extracellular space] -> Glycerol 3-phosphate [cytosol] + Phosphate [extracellular space]. Glycerol-3-phosphate : phosphate antiporter, no gene assigned.
- H+ [periplasm] + Hexadecanoate (n-C16:0) [periplasm] -> H+ [cytosol] + Hexadecanoate (n-C16:0) [cytosol]. Hexadecanoate transport via proton symport, no gene assigned.
- H+ [extracellular space] + L-Histidine [extracellular space] <-> H+ [cytosol] + L-Histidine [cytosol]. L histidine reversible transport via proton symport, encoded by WP_019222280.1.
- ATP [cytosol] + H2O [cytosol] + L-Isoleucine [extracellular space] -> ADP [cytosol] + H+ [cytosol] + L-Isoleucine [cytosol] + Phosphate [cytosol]. L-isoleucine transport via ABC system, encoded by WP_019223297.1 and WP_019223298.1 and WP_019223299.1 and WP_019223300.1 and WP_019223301.1.
- H+ [extracellular space] + Myo-Inositol [extracellular space] <-> H+ [cytosol] + Myo-Inositol [cytosol]. Inositol transport in via proton symport, no gene assigned.
- ATP [cytosol] + H2O [cytosol] + L-Leucine [extracellular space] -> ADP [cytosol] + H+ [cytosol] + L-Leucine [cytosol] + Phosphate [cytosol]. L-leucine transport via ABC system, encoded by WP_019223297.1 and WP_019223298.1 and WP_019223299.1 and WP_019223300.1 and WP_019223301.1.
- L-Lysine [cytosol] + H+ [extracellular space] -> H+ [cytosol] + L-Lysine [extracellular space]. L lysine transport out via proton antiport reversible, encoded by WP_026088182.1.
- ATP [cytosol] + H2O [cytosol] + L-Methionine [extracellular space] -> ADP [cytosol] + H+ [cytosol] + L-Methionine [cytosol] + Phosphate [cytosol]. L-methionine transport via ABC system, encoded by WP_019223907.1 and WP_019223908.1 and WP_019223909.1.
- Magnesium [extracellular space] -> Magnesium [cytosol]. Magnesium transport in/out via permease (no H+), encoded by WP_019222153.1.
- H+ [extracellular space] + Mn2+ [extracellular space] -> H+ [cytosol] + Mn2+ [cytosol]. Manganese transport in via proton symport, no gene assigned.
- Sodium [cytosol] + 2 H+ [extracellular space] -> 2 H+ [cytosol] + Sodium [extracellular space]. Sodium proton antiporter (H:NA is 2), encoded by WP_019223421.1.
- H+ [periplasm] + Octadecanoate (n-C18:0) [periplasm] -> H+ [cytosol] + Octadecanoate (n-C18:0) [cytosol]. Octadecanoate transport via proton symport, no gene assigned.
- H+ [periplasm] + Octadecenoate (n-C18:1) [periplasm] -> H+ [cytosol] + Octadecenoate (n-C18:1) [cytosol]. Octadecenoate transport via proton symport, no gene assigned.
- H+ [extracellular space] + L-Phenylalanine [extracellular space] <-> H+ [cytosol] + L-Phenylalanine [cytosol]. L phenylalanine reversible transport via proton symport, encoded by WP_019222280.1.
- ATP [cytosol] + H2O [cytosol] + Phosphate [extracellular space] -> ADP [cytosol] + H+ [cytosol] + 2 Phosphate [cytosol]. Phosphate transport via ABC system (EC 3.6.3.27), encoded by WP_026088078.1 or (WP_019222239.1 and WP_019222241.1 and WP_026088077.1 and WP_026088078.1).
- 3 Sodium [extracellular space] + Phosphate [extracellular space] -> 3 Sodium [cytosol] + Phosphate [cytosol]. Phosphate transport in/out via three Na+ symporter, encoded by WP_019222391.1.
- H+ [extracellular space] + Shikimate [extracellular space] <-> H+ [cytosol] + Shikimate [cytosol]. SKMt2, encoded by WP_019223878.1.
- H+ [extracellular space] + Thymine [extracellular space] <-> H+ [cytosol] + Thymine [cytosol]. Thymine transport inout via proton symport, no gene assigned.
- H+ [extracellular space] + L-Tryptophan [extracellular space] <-> H+ [cytosol] + L-Tryptophan [cytosol]. L tryptophan reversible transport via proton symport, encoded by WP_019222280.1.
- H+ [periplasm] + Tetradecanoate (n-C14:0) [periplasm] -> H+ [cytosol] + Tetradecanoate (n-C14:0) [cytosol]. Tetradecanoate transport via proton symport, no gene assigned.
- H+ [extracellular space] + L-Tyrosine [extracellular space] <-> H+ [cytosol] + L-Tyrosine [cytosol]. L tyrosine reversible transport via proton symport, encoded by WP_019222280.1.
- ATP [cytosol] + H2O [cytosol] + L-Valine [extracellular space] -> ADP [cytosol] + H+ [cytosol] + Phosphate [cytosol] + L-Valine [cytosol]. L-valine transport via ABC system, encoded by WP_019223297.1 and WP_019223298.1 and WP_019223299.1 and WP_019223300.1 and WP_019223301.1.

Subsystem: Transport